# Monobactam biosynthesis - Porphyromonas cangingivalis
KEGG pathway pcag00261
Organism: Porphyromonas cangingivalis (Prokaryotes > Bacteria > Bacteroidota > Porphyromonas)
Derived from the reference map by orthology, which does not show that the pathway is active here.
Class: Metabolism > Biosynthesis of other secondary metabolites

## Reactions
L-Aspartate => 4-Phospho-L-aspartate. ATP + L-Aspartate <=> ADP + 4-Phospho-L-aspartate (R00480, EC 2.7.2.4). Catalysed by aspartate kinase: lysC (NCTC12856_00540); bifunctional aspartokinase / homoserine dehydrogenase 1: thrA (NCTC12856_00350).
Pyruvate + L-Aspartate 4-semialdehyde => (2S,4S)-4-Hydroxy-2,3,4,5-tetrahydrodipicolinate. L-Aspartate 4-semialdehyde + Pyruvate <=> (2S,4S)-4-Hydroxy-2,3,4,5-tetrahydrodipicolinate + H2O (R10147, EC 4.3.3.7). Catalysed by 4-hydroxy-tetrahydrodipicolinate synthase: dapA (NCTC12856_01496).
(2S,4S)-4-Hydroxy-2,3,4,5-tetrahydrodipicolinate => 2,3,4,5-Tetrahydrodipicolinate. 2,3,4,5-Tetrahydrodipicolinate + NAD+ + H2O <=> (2S,4S)-4-Hydroxy-2,3,4,5-tetrahydrodipicolinate + NADH + H+ (R04198, EC 1.17.1.8). Catalysed by 4-hydroxy-tetrahydrodipicolinate reductase: dapB (NCTC12856_01799).
(2S,4S)-4-Hydroxy-2,3,4,5-tetrahydrodipicolinate => 2,3,4,5-Tetrahydrodipicolinate. 2,3,4,5-Tetrahydrodipicolinate + NADP+ + H2O <=> (2S,4S)-4-Hydroxy-2,3,4,5-tetrahydrodipicolinate + NADPH + H+ (R04199, EC 1.17.1.8). Catalysed by 4-hydroxy-tetrahydrodipicolinate reductase: dapB.

## Other genes on the map
asd (NCTC12856_01568): Aspartate-semialdehyde dehydrogenase [K00133; EC 1.2.1.11]
